Cytokinins-O-glucoside biosynthesis

Organism: Amborella trichopoda
Source: Plant Reactome R-ATR-1119473; GO: cytokinin biosynthetic process (GO:0009691)

Inferred computationally, by protein orthology, from the curated rice pathway; names of forms and residue numbers follow that pathway's proteins.

Parent pathway: Hormone signaling, transport, and metabolism

Steps (the source gives no order):

(1) trans-zeatin+UDP-D-glucose->trans-zeatin-O-glucoside+UDP
Reaction: trans-zeatin + UDP-Glc → trans-zeatin-O-glucoside + UDP
Takes place in: cytosol
Catalyst: Trans-zeatin O-beta-D-glucosyltransferase, trans-zeatin O-beta-D-glucosyltransferase activity (EC 2.4.1.203)
Where:
  UDP-Glc = UDP-alpha-D-glucose(2-)
  Trans-zeatin O-beta-D-glucosyltransferase = any of Homologues of UDP-glucoronosyl and UDP-glucosyl transferase domain containing protein (LOC_OS07G13770.1), Homologues of cytokinin-N-glucosyltransferase 1 (LOC_OS03G60960.1), Homologues of cytokinin-N-glucosyltransferase 1 (LOC_OS07G13810.1), Homologues of cytokinin-O-glucosyltransferase 2 (LOC_OS04G25800.1), LOC18440199
  Homologues of UDP-glucoronosyl and UDP-glucosyl transferase domain containing protein (LOC_OS07G13770.1) = any of LOC105420003, LOC18440194
  Homologues of cytokinin-N-glucosyltransferase 1 (LOC_OS03G60960.1) = any of LOC105420003, LOC18440194, LOC18440202
  Homologues of cytokinin-N-glucosyltransferase 1 (LOC_OS07G13810.1) = any of LOC105420003, LOC18440194, LOC18440202, LOC18440195
  Homologues of cytokinin-O-glucosyltransferase 2 (LOC_OS04G25800.1) = any of LOC18424263, LOC18445578, LOC18445575, AMTR_s00044p00197530

(2) dihydrozeatin+UDP-D-glucose->dihydrozeatin-O-glucoside+UDP
Reaction: dihydrozeatin + UDP-Glc → dihydrozeatin-O-glucoside + UDP
Takes place in: cytosol
Catalyst: Trans-zeatin O-beta-D-glucosyltransferase, glycosyltransferase activity (EC 2.4)

(3) cis-zeatin+UDP-D-glucose->cis-zeatin-O-glucoside+UDP
Reaction: cis-zeatin + UDP-Glc → cis-zeatin-O-glucoside + UDP
Takes place in: cytosol
Catalyst: Cis-zeatin O-beta-D-glucosyltransferase, cis-zeatin O-beta-D-glucosyltransferase activity (EC 2.4.1.215)
Where:
  Cis-zeatin O-beta-D-glucosyltransferase = any of Homologues of cytokinin-N-glucosyltransferase 1 (LOC_OS03G60960.1), Homologues of cytokinin-N-glucosyltransferase 1 (LOC_OS07G13810.1), Homologues of cytokinin-O-glucosyltransferase 2 (LOC_OS04G25800.1), LOC18440199

(4) dihydrozeatin-9-N-glucoside+UDP-D-glucose->dihydrozeatin-9-N-glucoside-O-glucoside+UDP
Reaction: dihydrozeatin-9-N-glucoside + UDP-Glc → dihydrozeatin-9-N-glucoside-O-glucoside + UDP
Takes place in: cytosol
Catalyst: Trans-zeatin O-beta-D-glucosyltransferase, glycosyltransferase activity (EC 2.4)
Where:
  dihydrozeatin-9-N-glucoside = 9-(alpha-D-glucosyl)dihydrozeatin

Members (9): AMTR_s00044p00197530, LOC105420003, LOC18424263, LOC18440194, LOC18440195, LOC18440199, LOC18440202, LOC18445575, LOC18445578